Pathway: Tyrosine metabolism - Coffea arabica (coffee)
KEGG pathway carb00350
Organism: Coffea arabica (coffee) (Eukaryotes > Plants > Eudicots > Madder family)
Genes are placed on KEGG's reference pathway by orthology. The organism may not use every step.
Only part of this genome's gene assignments is listed here.
Class: Metabolism > Amino acid metabolism

Reactions:
- Homogentisate => 4-Maleylacetoacetate. Homogentisate + Oxygen <=> 4-Maleylacetoacetate (R02519, EC 1.13.11.5). Catalysed by homogentisate 1,2-dioxygenase: 113690394.
- 4-Maleylacetoacetate <=> 4-Fumarylacetoacetate (R03181, EC 5.2.1.2). Catalysed by maleylacetoacetate isomerase: 113727718, 113727917, 113727918, 113727920.
- 3,4-Dihydroxy-L-phenylalanine => Dopamine. 3,4-Dihydroxy-L-phenylalanine <=> Dopamine + CO2 (R02080, EC 4.1.1.28). Catalysed by aromatic-L-amino-acid/L-tryptophan decarboxylase: 113690089, 113707994, 113714399, 113717860.
- L-Tyrosine => 3,4-Dihydroxy-L-phenylalanine. Oxygen + 2 L-Tyrosine <=> 2 3,4-Dihydroxy-L-phenylalanine (R00031, EC 1.10.3.1). Catalysed by polyphenol oxidase: 113688811, 113690000, 113690031, 113690038, 113690558, 113690568, 113723894, 113729195, 113729202, 113730934.
- 3,4-Dihydroxy-L-phenylalanine => Dopaquinone. Oxygen + 2 3,4-Dihydroxy-L-phenylalanine <=> 2 Dopaquinone + 2 H2O (R00045, EC 1.10.3.1). Catalysed by polyphenol oxidase: 113688811, 113690000, 113690031, 113690038, 113690558, 113690568, 113723894, 113729195, 113729202, 113730934.
- L-Tyrosine => Tyramine. L-Tyrosine <=> Tyramine + CO2 (R00736, EC 4.1.1.28). Catalysed by aromatic-L-amino-acid/L-tryptophan decarboxylase: 113690089, 113707994, 113714399, 113717860.
- L-Tyrosine => Dopaquinone. 3,4-Dihydroxy-L-phenylalanine + L-Tyrosine + Oxygen <=> Dopaquinone + 3,4-Dihydroxy-L-phenylalanine + H2O (R02078, EC 1.10.3.1). Catalysed by polyphenol oxidase: 113688811, 113690000, 113690031, 113690038, 113690558, 113690568, 113723894, 113729195, 113729202, 113730934.
- 3,4-Dihydroxyphenylethyleneglycol <=> 3,4-Dihydroxymandelaldehyde. 3,4-Dihydroxyphenylethyleneglycol + NAD+ <=> 3,4-Dihydroxymandelaldehyde + NADH + H+ (R04880, EC 1.1.1.1). Catalysed by alcohol dehydrogenase: 113741281; S-(hydroxymethyl)glutathione dehydrogenase / alcohol dehydrogenase: 113712761; alcohol dehydrogenase class-P: 113702405.
